Organism: Setaria viridis
Source: MapMan bin assignment (PLAZA 5.0)

Genes assigned to this bin (1):
- LOC117841242 (uncharacterized LOC117841242)

MapMan bin: Photosynthesis > photophosphorylation > cytochrome b6/f complex > assembly > assembly factor (DAC)
Identifier: 1.1.2.9.6
Parent bin: Photosynthesis > photophosphorylation > cytochrome b6/f complex > assembly
